Glycolysis / Gluconeogenesis - Nonomuraea gerenzanensis
KEGG pathway ngn00010
Organism: Nonomuraea gerenzanensis (Prokaryotes > Bacteria > Actinomycetota > Nonomuraea)
The steps and any description are KEGG's general ones. This genome's genes are matched to them by orthology.
Only part of this genome's gene assignments is listed here.
Class: Metabolism > Carbohydrate metabolism

Glycolysis is the process of converting glucose into pyruvate and generating small amounts of ATP (energy) and NADH (reducing power). It is a central pathway that produces important precursor metabolites: six-carbon compounds of glucose-6P and fructose-6P and three-carbon compounds of glycerone-P, glyceraldehyde-3P, glycerate-3P, phosphoenolpyruvate, and pyruvate. Acetyl-CoA, another important precursor metabolite, is produced by oxidative decarboxylation of pyruvate. When the enzyme genes of this pathway are examined in completely sequenced genomes, the reaction steps of three-carbon compounds from glycerone-P to pyruvate form a conserved core module, which is found in almost all organisms and which sometimes contains operon structures in bacterial genomes. Gluconeogenesis is a synthesis pathway of glucose from noncarbohydrate precursors. It is essentially a reversal of glycolysis with minor variations of alternative paths.

Glycolysis (Embden-Meyerhof pathway), glucose => pyruvate (module M00001, complete in this genome)
(1) alpha-D-Glucose => alpha-D-Glucose 6-phosphate. ATP + alpha-D-Glucose <=> ADP + alpha-D-Glucose 6-phosphate (R01786, EC 2.7.1.2). Catalysed by glucokinase: glk (LCN96_20595); glucokinase: LCN96_17740, LCN96_39625, LCN96_50230. Alternatively: Polyphosphate + alpha-D-Glucose <=> Polyphosphate + alpha-D-Glucose 6-phosphate (R02189, EC 2.7.1.63). Catalysed by polyphosphate glucokinase: LCN96_42035.
(2) alpha-D-Glucose 6-phosphate <=> D-Fructose 6-phosphate. Reaction R13199.
(3) D-Fructose 6-phosphate => D-Fructose 1,6-bisphosphate. ATP + D-Fructose 6-phosphate <=> ADP + D-Fructose 1,6-bisphosphate (R00756, EC 2.7.1.11). Catalysed by ATP-dependent phosphofructokinase / diphosphate-dependent phosphofructokinase: LCN96_17845.
(4) D-Fructose 1,6-bisphosphate <=> Glycerone phosphate + D-Glyceraldehyde 3-phosphate (R01068, EC 4.1.2.13). Catalysed by fructose-bisphosphate aldolase, class II: fbaA (LCN96_01365), LCN96_05075.
(5) Glycerone phosphate <=> D-Glyceraldehyde 3-phosphate. D-Glyceraldehyde 3-phosphate <=> Glycerone phosphate (R01015, EC 5.3.1.1). Catalysed by triosephosphate isomerase (TIM): tpiA (LCN96_36205).
(6) D-Glyceraldehyde 3-phosphate <=> 3-Phospho-D-glyceroyl phosphate. D-Glyceraldehyde 3-phosphate + Orthophosphate + NAD+ <=> 3-Phospho-D-glyceroyl phosphate + NADH + H+ (R01061, EC 1.2.1.12). Catalysed by glyceraldehyde 3-phosphate dehydrogenase (phosphorylating): gap (LCN96_26950), gap (LCN96_36215), gap (LCN96_45615).
(7) 3-Phospho-D-glyceroyl phosphate <=> 3-Phospho-D-glycerate. Reaction R01512.
(8) 3-Phospho-D-glycerate <=> 2-Phospho-D-glycerate. 2-Phospho-D-glycerate <=> 3-Phospho-D-glycerate (R01518, EC 5.4.2.11). Catalysed by 2,3-bisphosphoglycerate-dependent phosphoglycerate mutase: LCN96_04035.
(9) 2-Phospho-D-glycerate <=> Phosphoenolpyruvate. 2-Phospho-D-glycerate <=> Phosphoenolpyruvate + H2O (R00658, EC 4.2.1.11). Catalysed by enolase 1/2/3: eno (LCN96_50410).
(10) Phosphoenolpyruvate => Pyruvate. ATP + Pyruvate <=> ADP + Phosphoenolpyruvate (R00200, EC 2.7.1.40). Catalysed by pyruvate kinase: pyk (LCN96_18760).

Gluconeogenesis, oxaloacetate => fructose-6P (module M00003, complete in this genome)
(1) Oxaloacetate => Phosphoenolpyruvate. GTP + Oxaloacetate <=> GDP + Phosphoenolpyruvate + CO2 (R00431, EC 4.1.1.32). Catalysed by phosphoenolpyruvate carboxykinase (GTP): LCN96_50145. Alternatively: ITP + Oxaloacetate <=> IDP + Phosphoenolpyruvate + CO2 (R00726, EC 4.1.1.32). Catalysed by phosphoenolpyruvate carboxykinase (GTP): LCN96_50145.
(2) Phosphoenolpyruvate <=> 2-Phospho-D-glycerate. Reaction R00658 (eno), as in step 9 of module M00001.
(3) 2-Phospho-D-glycerate <=> 3-Phospho-D-glycerate. Reaction R01518 (LCN96_04035), as in step 8 of module M00001.
(4) 3-Phospho-D-glycerate <=> 3-Phospho-D-glyceroyl phosphate. Reaction R01512.
(5) 3-Phospho-D-glyceroyl phosphate <=> D-Glyceraldehyde 3-phosphate. Reaction R01061 (gap), as in step 6 of module M00001.
(6) D-Glyceraldehyde 3-phosphate <=> Glycerone phosphate. Reaction R01015 (tpiA), as in step 5 of module M00001.
(7) Glycerone phosphate + D-Glyceraldehyde 3-phosphate <=> D-Fructose 1,6-bisphosphate. Reaction R01068 (fbaA, LCN96_05075), as in step 4 of module M00001.
(8) D-Fructose 1,6-bisphosphate => D-Fructose 6-phosphate. D-Fructose 1,6-bisphosphate + H2O <=> D-Fructose 6-phosphate + Orthophosphate (R00762, EC 3.1.3.11). Catalysed by fructose-1,6-bisphosphatase II: glpX (LCN96_49980).

Pyruvate oxidation, pyruvate => acetyl-CoA (module M00307, complete in this genome)
(1) Pyruvate + Thiamin diphosphate => 2-(alpha-Hydroxyethyl)thiamine diphosphate. Pyruvate + Thiamin diphosphate <=> 2-(alpha-Hydroxyethyl)thiamine diphosphate + CO2 (R00014, EC 1.2.4.1). Catalysed by pyruvate dehydrogenase E1 component: aceE (LCN96_42275).
(2) 2-(alpha-Hydroxyethyl)thiamine diphosphate + Enzyme N6-(lipoyl)lysine <=> [Dihydrolipoyllysine-residue acetyltransferase] S-acetyldihydrolipoyllysine + Thiamin diphosphate (R03270, EC 1.2.4.1). Catalysed by pyruvate dehydrogenase E1 component: aceE.
(3) [Dihydrolipoyllysine-residue acetyltransferase] S-acetyldihydrolipoyllysine <=> Acetyl-CoA + Enzyme N6-(dihydrolipoyl)lysine. Acetyl-CoA + Enzyme N6-(dihydrolipoyl)lysine <=> CoA + [Dihydrolipoyllysine-residue acetyltransferase] S-acetyldihydrolipoyllysine (R02569, EC 2.3.1.12). Catalysed by pyruvate dehydrogenase E2 component (dihydrolipoyllysine-residue acetyltransferase): sucB (LCN96_17415).
  Alternative to steps 1-3: Pyruvate => Acetyl-CoA. Pyruvate + CoA + NAD+ <=> Acetyl-CoA + CO2 + NADH + H+ (R00209, EC 1.2.1.104). Catalysed by pyruvate dehydrogenase E1 component: aceE; dihydrolipoyl dehydrogenase: lpdA (LCN96_15665), lpdA (LCN96_17420), lpdA (LCN96_52985); pyruvate dehydrogenase E2 component (dihydrolipoyllysine-residue acetyltransferase): sucB. Alternatively: 2 Reduced ferredoxin + Acetyl-CoA + CO2 + 2 H+ <=> 2 Oxidized ferredoxin + Pyruvate + CoA (R01196, EC 1.2.7.11). Catalysed by 2-oxoglutarate/2-oxoacid ferredoxin oxidoreductase subunit alpha: LCN96_02670; 2-oxoglutarate/2-oxoacid ferredoxin oxidoreductase subunit beta: LCN96_02665.
(4) Enzyme N6-(dihydrolipoyl)lysine <=> Enzyme N6-(lipoyl)lysine. Enzyme N6-(dihydrolipoyl)lysine + NAD+ <=> Enzyme N6-(lipoyl)lysine + NADH + H+ (R07618, EC 1.8.1.4). Catalysed by dihydrolipoyl dehydrogenase: lpdA.

Further reactions
  alpha-D-Glucose <=> beta-D-Glucose (R01602, EC 5.1.3.3). Catalysed by aldose 1-epimerase: LCN96_11520.
  beta-D-Glucose => beta-D-Glucose 6-phosphate. ATP + beta-D-Glucose <=> ADP + beta-D-Glucose 6-phosphate (R01600, EC 2.7.1.2). Catalysed by glucokinase: glk; glucokinase: LCN96_17740, LCN96_39625, LCN96_50230.
  beta-D-Glucose => beta-D-Glucose 6-phosphate. Polyphosphate + beta-D-Glucose <=> Polyphosphate + beta-D-Glucose 6-phosphate (R02187, EC 2.7.1.63). Catalysed by polyphosphate glucokinase: LCN96_42035.
  D-Fructose 6-phosphate <=> D-Fructose 1,6-bisphosphate. Diphosphate + D-Fructose 6-phosphate <=> Orthophosphate + D-Fructose 1,6-bisphosphate (R00764, EC 2.7.1.90). Catalysed by ATP-dependent phosphofructokinase / diphosphate-dependent phosphofructokinase: LCN96_17845.
  Pyruvate <=> Phosphoenolpyruvate. ATP + Pyruvate + H2O <=> AMP + Phosphoenolpyruvate + Orthophosphate (R00199, EC 2.7.9.2). Catalysed by pyruvate, water dikinase: LCN96_15210.
  Pyruvate <=> Phosphoenolpyruvate. ATP + Pyruvate + Orthophosphate <=> AMP + Phosphoenolpyruvate + Diphosphate (R00206, EC 2.7.9.1). Catalysed by pyruvate, orthophosphate dikinase: ppdK (LCN96_12655).
  Acetyl-CoA => Acetate. ATP + Acetate + CoA <=> ADP + Acetyl-CoA + Orthophosphate (R00229, EC 6.2.1.13). Catalysed by acetate---CoA ligase (ADP-forming): LCN96_44030.
  Acetate => Acetyl-CoA. ATP + Acetate + CoA <=> AMP + Diphosphate + Acetyl-CoA (R00235, EC 6.2.1.1). Catalysed by acetyl-CoA synthetase: acs (LCN96_01835), LCN96_10410, LCN96_13465.
  Acetaldehyde <=> Acetate. Acetaldehyde + NAD+ + H2O <=> Acetate + NADH + H+ (R00710, EC 1.2.1.3). Catalysed by aldehyde dehydrogenase (NAD+): LCN96_03135, LCN96_27025, LCN96_33455, LCN96_43835, LCN96_47415.
  Ethanol <=> Acetaldehyde. Ethanol + NAD+ <=> Acetaldehyde + NADH + H+ (R00754, EC 1.1.1.1). Catalysed by alcohol dehydrogenase: LCN96_14785, LCN96_23190, LCN96_29795; S-(hydroxymethyl)glutathione dehydrogenase / alcohol dehydrogenase: LCN96_10660, LCN96_27030, LCN96_48605; alcohol dehydrogenase, propanol-preferring: LCN96_19920, adhP (LCN96_45595).
  D-Glucose 1-phosphate <=> alpha-D-Glucose 6-phosphate (R00959, EC 5.4.2.2). Catalysed by phosphoglucomutase: pgm (LCN96_37050).
  D-Glucose => alpha-D-Glucose 6-phosphate. Protein N(pi)-phospho-L-histidine + D-Glucose <=> Protein histidine + alpha-D-Glucose 6-phosphate (R02738, EC 2.7.1.199). Catalysed by sugar PTS system EIIA component: LCN96_06880.
  Salicin => Salicin 6-phosphate. Protein N(pi)-phospho-L-histidine + Salicin <=> Protein histidine + Salicin 6-phosphate (R04394, EC 2.7.1.-). Catalysed by sugar PTS system EIIA component: LCN96_06880.
  Salicin 6-phosphate => beta-D-Glucose 6-phosphate. Salicin 6-phosphate + H2O <=> Salicyl alcohol + beta-D-Glucose 6-phosphate (R05134, EC 3.2.1.86). Catalysed by 6-phospho-beta-glucosidase: LCN96_22270.
  Arbutin => Arbutin 6-phosphate. Protein N(pi)-phospho-L-histidine + Arbutin <=> Protein histidine + Arbutin 6-phosphate (R05132, EC 2.7.1.-). Catalysed by sugar PTS system EIIA component: LCN96_06880.
  Arbutin 6-phosphate => beta-D-Glucose 6-phosphate. Arbutin 6-phosphate + H2O <=> Hydroquinone + beta-D-Glucose 6-phosphate (R05133, EC 3.2.1.86). Catalysed by 6-phospho-beta-glucosidase: LCN96_22270.

Modules complete in this genome
  Glycolysis, core module involving three-carbon compounds (M00002)
  Gluconeogenesis, oxaloacetate => fructose-6P (M00003)
  Glycolysis (Embden-Meyerhof pathway), glucose => pyruvate (M00001)
  Pyruvate oxidation, pyruvate => acetyl-CoA (M00307)
